Organism: Candidatus Pantoea varia. Proteins placed by automatic annotation (unreviewed entries).

Member: D-alanine--D-alanine ligase (EC 6.3.2.4). Genes: ddl (SAMN05428971_2601, A0A1I5D5A2), ddl (SAMN05428971_3620, A0A1I5G8R6)
  2 D-alanine + ATP = D-alanyl-D-alanine + ADP + phosphate + H(+) [RHEA:11224]
Member: UDP-N-acetylmuramate dehydrogenase (EC 1.3.1.98). Genes: murB (SAMN05428971_4538, A0A1I5IAJ7)
  UDP-N-acetyl-alpha-D-muramate + NADP(+) = UDP-N-acetyl-3-O-(1-carboxyvinyl)-alpha-D-glucosamine + NADPH + H(+) [RHEA:12248]
Member: glutamate racemase (EC 5.1.1.3). Genes: murI (SAMN05428971_4340, A0A1I5HXM6)
  L-glutamate = D-glutamate [RHEA:12813]
Member: UDP-N-acetylmuramoyl-L-alanine--D-glutamate ligase (EC 6.3.2.9). Genes: murD (SAMN05428971_2597, A0A1I5D508)
  UDP-N-acetyl-alpha-D-muramoyl-L-alanine + D-glutamate + ATP = UDP-N-acetyl-alpha-D-muramoyl-L-alanyl-D-glutamate + ADP + phosphate + H(+) [RHEA:16429]
Member: UDP-N-acetylglucosamine 1-carboxyvinyltransferase (EC 2.5.1.7). Genes: murA (SAMN05428971_2368, A0A1I5CKK5)
  phosphoenolpyruvate + UDP-N-acetyl-alpha-D-glucosamine = UDP-N-acetyl-3-O-(1-carboxyvinyl)-alpha-D-glucosamine + phosphate [RHEA:18681]
Member: UDP-N-acetylmuramate--L-alanine ligase (EC 6.3.2.8). Genes: murC (SAMN05428971_2600, A0A1I5D5A1)
  UDP-N-acetyl-alpha-D-muramate + L-alanine + ATP = UDP-N-acetyl-alpha-D-muramoyl-L-alanine + ADP + phosphate + H(+) [RHEA:23372]
Member: UDP-N-acetylmuramoyl-L-alanyl-D-glutamate--2,6-diaminopimelate ligase (EC 6.3.2.13). Genes: murE (SAMN05428971_2594, A0A1I5D4Y1)
  UDP-N-acetyl-alpha-D-muramoyl-L-alanyl-D-glutamate + meso-2,6-diaminopimelate + ATP = UDP-N-acetyl-alpha-D-muramoyl-L-alanyl-gamma-D-glutamyl-meso-2,6-diaminopimelate + ADP + phosphate + H(+) [RHEA:23676]
Member: peptidoglycan glycosyltransferase (EC 2.4.99.28). Genes: SAMN05428971_0109 (A0A1I4WDY0), mrdB (SAMN05428971_1926, A0A1I5A7C1), mtgA (SAMN05428971_2350, A0A1I5CIC5), ftsW (SAMN05428971_2598, A0A1I5D513), SAMN05428971_2663 (A0A1I5DBZ0), SAMN05428971_4023 (A0A1I5H976)
  [GlcNAc-(1->4)-Mur2Ac(oyl-L-Ala-gamma-D-Glu-L-Lys-D-Ala-D-Ala)](n)-di-trans,octa-cis-undecaprenyl diphosphate + beta-D-GlcNAc-(1->4)-Mur2Ac(oyl-L-Ala-gamma-D-Glu-L-Lys-D-Ala-D-Ala)-di-trans,octa-cis-undecaprenyl diphosphate = [GlcNAc-(1->4)-Mur2Ac(oyl-L-Ala-gamma-D-Glu-L-Lys-D-Ala-D-Ala)](n+1)-di-trans,octa-cis-undecaprenyl diphosphate + di-trans,octa-cis-undecaprenyl diphosphate + H(+) [RHEA:23708]
Member: UDP-N-acetylmuramoyl-tripeptide--D-alanyl-D-alanine ligase (EC 6.3.2.10). Genes: murF (SAMN05428971_2595, A0A1I5D547)
  D-alanyl-D-alanine + UDP-N-acetyl-alpha-D-muramoyl-L-alanyl-gamma-D-glutamyl-meso-2,6-diaminopimelate + ATP = UDP-N-acetyl-alpha-D-muramoyl-L-alanyl-gamma-D-glutamyl-meso-2,6-diaminopimeloyl-D-alanyl-D-alanine + ADP + phosphate + H(+) [RHEA:28374]
Member: phospho-N-acetylmuramoyl-pentapeptide-transferase (EC 2.7.8.13). Genes: mraY (SAMN05428971_2596, A0A1I5D4W3)
  UDP-N-acetyl-alpha-D-muramoyl-L-alanyl-gamma-D-glutamyl-meso-2,6-diaminopimeloyl-D-alanyl-D-alanine + di-trans,octa-cis-undecaprenyl phosphate = di-trans,octa-cis-undecaprenyl diphospho-N-acetyl-alpha-D-muramoyl-L-alanyl-D-glutamyl-meso-2,6-diaminopimeloyl-D-alanyl-D-alanine + UMP [RHEA:28386]
Member: undecaprenyldiphospho-muramoylpentapeptide beta-N-acetylglucosaminyltransferase (EC 2.4.1.227). Genes: murG (SAMN05428971_2599, A0A1I5D567)
  di-trans,octa-cis-undecaprenyl diphospho-N-acetyl-alpha-D-muramoyl-L-alanyl-D-glutamyl-meso-2,6-diaminopimeloyl-D-alanyl-D-alanine + UDP-N-acetyl-alpha-D-glucosamine = di-trans,octa-cis-undecaprenyl diphospho-[N-acetyl-alpha-D-glucosaminyl-(1->4)]-N-acetyl-alpha-D-muramoyl-L-alanyl-D-glutamyl-meso-2,6-diaminopimeloyl-D-alanyl-D-alanine + UDP + H(+) [RHEA:31227]
Other members. Genes: SAMN05428971_0536 (A0A1I4X5Q2), SAMN05428971_1278 (A0A1I4YN43), murJ (SAMN05428971_1550, A0A1I4ZBK1), SAMN05428971_1670 (A0A1I4ZL58), SAMN05428971_1733 (A0A1I4ZSG6), SAMN05428971_1803 (A0A1I4ZXT0), mrdA (SAMN05428971_1925, A0A1I5A798), SAMN05428971_1928 (A0A1I5A7P9), SAMN05428971_2155 (A0A1I5AT88), ftsI (SAMN05428971_2414, A0A1I5CPW2), ftsI (SAMN05428971_2593, A0A1I5D4V1), mrdA (SAMN05428971_3539, A0A1I5G3Y5)

Pathway: peptidoglycan biosynthesis (cell wall biogenesis) in Candidatus Pantoea varia.
